Alzheimer's disease and miRNA effects
Canis familiaris pathway, WikiPathways WP2059
This pathway was inferred from Homo sapiens pathway WP2059.gpml (WP2059_r140453) with a 87.0% conversion rate.
Classified as: Alzheimer's disease pathway; disease pathway; Alzheimer's disease

This pathway displays current genes, proteolytic events and other processes associated with the progression of Alzheimer's disease. Note: mitochondrial associated genes Cx I through Cx V are not currently included, as these correspond to over a hundred distinct factors. 
Protein phosphorylation sites were added based on information from PhosphoSitePlus (R), www.phosphosite.org.


Proteins on this pathway have targeted assays available via the CPTAC Assay Portal

Steps of the pathway (the order is not curated; it follows the arrows of the diagram):
1. APP leads to APP (dashed line)
2. APP leads to APP [neuron] (catalysed by (PSENEN, PSEN1, NCSTN, APH1A, PSEN2, APH1B); dashed line)
3. MAPT [neuron] is converted to Neurofibrillary tangles [neuron]
4. Neurofibrillary tangles [neuron] inhibits Cx I [mitochondria]
5. MIR101-1 leads to APP (PMID 22285895)
6. APP -- NAE1 [neuron]
7. APP -- APBB1 [neuron]
8. APP inhibits GAPDH [neuron]
9. APP leads to APP [neuron] + APP (catalysed by BACE1 [neuron]; dashed line)
10. NAE1 [neuron] leads to [Apoptosis] [neuron] (dashed line)
11. APBB1 [neuron] leads to [APP processing] [neuron] (dashed line)
12. GAPDH [neuron] leads to Decreased energy production? [neuron] (dashed line)
13. APP [neuron] leads to Amyloid beta (beta-amyloid protein 40, beta-amyloid protein 42) (dashed line)
14. APP [neuron] leads to APP Intracellular domain [neuron] (catalysed by (PSENEN, PSEN1, NCSTN, APH1A, PSEN2, APH1B); dashed line)
15. Amyloid beta (beta-amyloid protein 40, beta-amyloid protein 42) leads to Oligomeric intracellular AB (beta-amyloid protein 40, beta-amyloid protein 42) (dashed line)
16. Amyloid beta (beta-amyloid protein 40, beta-amyloid protein 42) leads to Degradation (catalysed by IDE (itself inhibited by Sequestration of IDE), MME; dashed line)
17. Amyloid beta (beta-amyloid protein 40, beta-amyloid protein 42) leads to (LPL, APOE)
18. Amyloid beta (beta-amyloid protein 40, beta-amyloid protein 42) leads to Oligomeric amyloid beta (beta-amyloid protein 40, beta-amyloid protein 42) (dashed line)
19. Oligomeric intracellular AB (beta-amyloid protein 40, beta-amyloid protein 42) inhibits Cx IV [mitochondria]
20. Oligomeric intracellular AB (beta-amyloid protein 40, beta-amyloid protein 42) inhibits HSD17B10 [mitochondria]
21. Oligomeric intracellular AB (beta-amyloid protein 40, beta-amyloid protein 42) is converted to PPID [mitochondria]
22. Cx IV [mitochondria] leads to ATP depletion; Fall in mitochondrial membrane potential; Increased ROS (dashed line)
23. ATP depletion; Fall in mitochondrial membrane potential; Increased ROS leads to Cell death [neuron] (dashed line)
24. HSD17B10 [mitochondria] leads to ATP depletion; Fall in mitochondrial membrane potential; Increased ROS (dashed line)
25. (LPL, APOE) leads to LRP1 (PMID 30741722)
26. LRP1 leads to Concentrated into endosome/lysosome [neuron] (dashed line)
27. Concentrated into endosome/lysosome [neuron] leads to AB Aggregation [neuron]
28. Oligomeric amyloid beta (beta-amyloid protein 40, beta-amyloid protein 42) leads to (FAS, TNFRSF1A)
29. Oligomeric amyloid beta (beta-amyloid protein 40, beta-amyloid protein 42) leads to GPCR
30. Oligomeric amyloid beta (beta-amyloid protein 40, beta-amyloid protein 42) leads to Aggr. amyloid
31. Oligomeric amyloid beta (beta-amyloid protein 40, beta-amyloid protein 42) leads to GRIN1:GRIN2A:GRIN2B:GRIN2C:GRIN2D complex
32. Oligomeric amyloid beta (beta-amyloid protein 40, beta-amyloid protein 42) leads to CACNA1C:CACNA1D:CACNA1F:CACNA1S complex
33. Oligomeric amyloid beta (beta-amyloid protein 40, beta-amyloid protein 42) leads to Senile plaque (dashed line)
34. Oligomeric amyloid beta (beta-amyloid protein 40, beta-amyloid protein 42) leads to CHRNA7 [neuron]
35. Oligomeric amyloid beta (beta-amyloid protein 40, beta-amyloid protein 42) leads to (DKK1, DKK2, DKK4) (dashed line)
36. Oligomeric amyloid beta (beta-amyloid protein 40, beta-amyloid protein 42) leads to AGER [neuron]
37. Oligomeric amyloid beta (beta-amyloid protein 40, beta-amyloid protein 42) leads to Hydrogen peroxide (also taking part, side not shown in the drawing: Fe²⁺, Cu⁺)
38. (FAS, TNFRSF1A) leads to FADD [neuron]
39. FADD [neuron] leads to CASP8 [neuron]
40. CASP8 [neuron] leads to BID [neuron]
41. CASP8 [neuron] leads to CASP3 [neuron]
42. CASP3 [neuron] leads to Cell death [neuron] (dashed line)
43. GPCR leads to GNAQ [neuron]
44. GNAQ [neuron] leads to (PLCB1, PLCB2, PLCB3, PLCB4)
45. (PLCB1, PLCB2, PLCB3, PLCB4) leads to IP3 [neuron]
46. IP3 [neuron] leads to (ITPR1, ITPR2, ITPR3)
47. (ITPR1, ITPR2, ITPR3) leads to Ca²⁺ [neuron]
48. Ca²⁺ [neuron] leads to Ca²⁺ [mitochondria] (catalysed by MCU [mitochondria]; dashed line)
49. Ca²⁺ [neuron] leads to (CALM1 (CALM2), CALM2, CALM3, CALML3 (LOC102153034), CALML5, CALML4, CALML6)
50. Ca²⁺ [neuron] leads to (MAPK1, MAPK3) (dashed line)
51. Ca²⁺ [neuron] leads to PPP3CA:PPP3CB:PPP3CC:PPP3R1:PPP3R2 complex
52. Ca²⁺ [neuron] leads to (CAPN1, CAPN2)
53. Ca²⁺ [neuron] leads to NOS1 [neuron]
54. (CALM1 (CALM2), CALM2, CALM3, CALML3 (LOC102153034), CALML5, CALML4, CALML6) leads to (PPP3CA, PPP3CB, PPP3CC, PPP3R1, PPP3R2)
55. (PPP3CA, PPP3CB, PPP3CC, PPP3R1, PPP3R2) leads to BAD {P} [neuron]
56. (MAPK1, MAPK3) leads to CASP3 [neuron]
57. PPP3CA:PPP3CB:PPP3CC:PPP3R1:PPP3R2 complex leads to GSK3B [neuron]
58. GSK3B [neuron] leads to MAPT {P} [neuron] (PMID 27807401)
59. MAPT {P} [neuron] leads to (Tau-p)n [neuron] (dashed line)
60. (Tau-p)n [neuron] leads to Paired helical filaments [neuron] (dashed line)
61. (Tau-p)n [neuron] inhibits Microtubule (TUBA1B, TUBA3E, TUBA3D (LOC608051), PEX26 (TUBA8), TUBA4A, TUBA3C, TUBA1A, TUBAL3, TUBA1C, TCF25 (TUBB3), TUBB4A, TUBB4B, TUBB, TUBB8, TUBB2B (LOC478702), TUBB2A, TUBB1, TUBB6)
62. Paired helical filaments [neuron] leads to Neurofibrillary tangles [neuron] (dashed line)
63. Neurofibrillary tangles [neuron] leads to Cell death [neuron] (dashed line)
64. NOS1 [neuron] leads to NO [neuron]
65. NO [neuron] leads to ONOO- [neuron]
66. ONOO- [neuron] leads to Mitochondrial dysfunction ([Protein oxidation], [Apoptosis], [DNA damage], [Inflammation], [Lipid peroxidation]) (dashed line)
67. Mitochondrial dysfunction ([Protein oxidation], [Apoptosis], [DNA damage], [Inflammation], [Lipid peroxidation]) leads to Cell death [neuron] (dashed line)
68. GRIN1:GRIN2A:GRIN2B:GRIN2C:GRIN2D complex catalyses GRIN2D [neuron]
69. Senile plaque leads to Microglia
70. (DKK1, DKK2, DKK4) inhibits Wnt (WNT3A, WNT7A, WNT11, WNT1, WNT5B, WNT2, WNT2B, WNT6, WNT5A, WNT16, WNT4, WNT3, WNT10B, WNT7B, WNT10A) (PMID 27807401)
71. Wnt (WNT3A, WNT7A, WNT11, WNT1, WNT5B, WNT2, WNT2B, WNT6, WNT5A, WNT16, WNT4, WNT3, WNT10B, WNT7B, WNT10A) leads to (FZD3, FZD8, LRP5, FZD10, FZD7, FZD4 (SFRP4), FZD1, LRP6, FZD6, FZD5, FZD9, FZD2)
72. (FZD3, FZD8, LRP5, FZD10, FZD7, FZD4 (SFRP4), FZD1, LRP6, FZD6, FZD5, FZD9, FZD2) leads to DVL3:FRAT1:CSNK1E:DVL2:DVL1:FRAT2:TPTEP2-CSNK1E complex
73. DVL3:FRAT1:CSNK1E:DVL2:DVL1:FRAT2:TPTEP2-CSNK1E complex inhibits GSK3B [neuron]
74. GSK3B [neuron] leads to MAPT {P} [neuron]
75. GSK3B [neuron] inhibits CTNNB1 {P at Thr41, P at Ser33, P at Ser37} [neuron]
76. AGER [neuron] leads to (NRAS, KRAS, HRAS)
77. AGER [neuron] leads to (CYBB, NOX1, NOX4)
78. (NRAS, KRAS, HRAS) leads to (RAF1, ARAF, BRAF)
79. (RAF1, ARAF, BRAF) leads to (MAP2K1 {P at Ser222, P at Ser218}, MAP2K2 {P at Ser226, P at Ser222})
80. (MAP2K1 {P at Ser222, P at Ser218}, MAP2K2 {P at Ser226, P at Ser222}) leads to (MAPK1 {P at Thr185, P at Tyr187}, MAPK3 {P at Tyr204, P at Thr202})
81. (MAPK1 {P at Thr185, P at Tyr187}, MAPK3 {P at Tyr204, P at Thr202}) leads to (NFKB1, RELA)
82. (NFKB1, RELA) leads to (NOS2, TNF, IL1A, IL1B, PTGS2, IL6, CSF1)
83. (NOS2, TNF, IL1A, IL1B, PTGS2, IL6, CSF1) leads to Reduction in LTP [neuron]
84. (CYBB, NOX1, NOX4) leads to superoxide [neuron]
85. superoxide [neuron] leads to (NFKB1, RELA)
86. Hydrogen peroxide leads to Neuronal Injury [neuron] (dashed line)
87. APP Intracellular domain [neuron] leads to ([Induction of apoptosis], [Modulation of gene expression]) (dashed line)
88. ([Induction of apoptosis], [Modulation of gene expression]) leads to Cell death [neuron] (dashed line)
89. Insulin resistance leads to Hyperinsulinemia
90. Hyperinsulinemia leads to Sequestration of IDE
91. (MIR29A, MIR29B1, MIR29C, MIR124-3, MIR9-1) inhibits BACE1 [neuron] (PMID 22285895, 18434550)
92. (RTN3, RTN4) inhibits BACE1 [neuron]
93. MPTP (PPIF:SLC25A4:SLC25A5:SLC25A6:VDAC1:VDAC2:VDAC3:INTU (SLC25A31) complex) leads to CYCS [neuron] (promoted by BAD {P} [neuron], BID [neuron]; dashed line)
94. CYCS [neuron] leads to CASP9 [neuron]
95. CASP9 [neuron] leads to CASP3 [neuron]
96. MIR375 [neuron] inhibits CASP3 [neuron] (PMID 20584986, 22921398, 18829576)
97. MIR21 [neuron] inhibits FAS (PMID 20048743)
98. MIR21 [neuron] inhibits GNAQ [neuron] (PMID 20048743)
99. MIR138-2 inhibits (LPL, APOE) (PMID 20486779)
100. MIR21 [neuron] inhibits APAF1 [neuron] (PMID 18829576)
101. APAF1 [neuron] leads to CASP9 [neuron]
102. Ca²⁺ leads to Ca²⁺ [neuron] + ER stress [neuron] + IL1B + TNF (promoted by Anterograde cargo)
103. SNCA leads to SNCA (dashed line)
104. SNCA leads to Senile plaque (dashed line)
105. (beta-amyloid protein 40, beta-amyloid protein 42) inhibits Proteasome 20S catalytic core (p45); 19S regulator (PSMA2:PSMB1:PSMA5:PSMB4:PSMB2:PSMA3:PSMA7:PSMA1 (LOC102152879):PSMB6:PSMA6:PSMB5:PSMA4:PSMB7:PSMB3:PSMA8:PSMD8:SEM1:PSMD1:PSMC6:PSMC5:PSMC4:PSMC3:PSMC2:PSMC1:PSMD7:PSMD6:ADRM1:PSMD4:PSMD3:PSMD2:PSMD14:PSMD13:PSMD12:PSMD9 complex)
106. Proteasome 20S catalytic core (p45); 19S regulator (PSMA2:PSMB1:PSMA5:PSMB4:PSMB2:PSMA3:PSMA7:PSMA1 (LOC102152879):PSMB6:PSMA6:PSMB5:PSMA4:PSMB7:PSMB3:PSMA8:PSMD8:SEM1:PSMD1:PSMC6:PSMC5:PSMC4:PSMC3:PSMC2:PSMC1:PSMD7:PSMD6:ADRM1:PSMD4:PSMD3:PSMD2:PSMD14:PSMD13:PSMD12:PSMD9 complex) leads to ER stress [neuron] (dashed line)
107. ER stress [neuron] leads to CASP12 [neuron] (dashed line)
108. CASP12 [neuron] leads to CASP3 [neuron]
109. Ca²⁺ [neuron] leads to Ca²⁺ [neuron] (catalysed by (ATP2A2, ATP2A1, ATP2A3); PMID 29890840)
110. (PSEN1, PSEN2) leads to RYR3 [neuron]
111. (PSEN1, PSEN2) leads to (ITPR1, ITPR2, ITPR3)
112. (PSEN1, PSEN2) inhibits EIF2AK3 [neuron]
113. (PSEN1, PSEN2) inhibits ERN1 [neuron]
114. (PSEN1, PSEN2) inhibits ATF6 [neuron] (dashed line)
115. RYR3 [neuron] leads to Ca²⁺ [neuron]
116. EIF2AK3 [neuron] leads to EIF2S1 [neuron]
117. EIF2S1 [neuron] leads to ATF4 [neuron]
118. ATF4 [neuron] leads to Antioxidant responses Amino acid metabolism (DDIT3)
119. ERN1 [neuron] leads to XBP1 [neuron]
120. ERN1 [neuron] -- TRAF2 [neuron]
121. XBP1 [neuron] leads to ER chaperones ERAD [neuron]
122. TRAF2 [neuron] leads to MAP3K5 [neuron]
123. MAP3K5 [neuron] leads to MAP2K7 [neuron]
124. MAP2K7 [neuron] leads to (MAPK8 {P at Tyr185, P at Thr183}, MAPK10 {P at Ser407}, MAPK9 {P at Thr183, P at Ser407, P at Thr404})
125. (MAPK8 {P at Tyr185, P at Thr183}, MAPK10 {P at Ser407}, MAPK9 {P at Thr183, P at Ser407, P at Thr404}) leads to Cell death [neuron] (dashed line)
126. ATF6 [neuron] leads to ATF6 [neuron]
127. ATF6 [neuron] leads to ER chaperones (DDIT3, XBP1)
128. Ca²⁺ leads to Ca²⁺ [neuron] (catalysed by CACNA1C:CACNA1D:CACNA1F:CACNA1S complex)
129. Ca²⁺ [neuron] leads to Ca²⁺ [neuron] (catalysed by (PSEN1, PSEN2))
130. Ca²⁺ leads to Ca²⁺ [neuron] (catalysed by CHRNA7 [neuron])
131. (beta-amyloid protein 40, beta-amyloid protein 42) leads to MAP3K5 [neuron]
132. MIR34C [neuron] inhibits MAPT {P} [neuron] (PMID 23423488)
133. CDK5R1 [neuron] cleaves CDK5R1 [neuron] (catalysed by (CAPN1, CAPN2))
134. CDK5R1 [neuron] leads to MAPT {P} [neuron]
135. CDK5 [neuron] leads to MAPT {P} [neuron]
136. (CASP3, CASP7) leads to MAPT {P} [neuron]
137. MIR21 [neuron] inhibits CASP3 [neuron] (PMID 18829576)
138. MIR132 [neuron] inhibits CASP7 [neuron] (PMID 17612493)
139. PSEN1 [neuron] leads to GSK3B [neuron]
140. GSK3B [neuron] inhibits Kinesin 1 (KLC3, KIF5A, KIF5B, KIF5C, KLC1, KLC2 {P at Ser608}, KLC4)
141. AGEs binds AGER [neuron]
142. MIR21 inhibits IL1B (PMID 21131358)
143. IL1B leads to Neuronal Injury [neuron] (dashed line)
144. AMBRA1 [neuron] leads to BECN1 {P at Ser30} [neuron]
145. (ATG2A, ATG2B) -- (WIPI1, WIPI2)
146. TNF binds TNFRSF1A
147. TNFRSF1A leads to (EIF2AK2, MAPK8, MAPK9, MAPK10, GPR83, CHUK, IKBKB) (dashed line)
148. (EIF2AK2, MAPK8, MAPK9, MAPK10, GPR83, CHUK, IKBKB) inhibits (IRS2, IRS1 {P at Tyr1179, P at Tyr896, P at Tyr989}, IRS4)
149. (IRS2, IRS1 {P at Tyr1179, P at Tyr896, P at Tyr989}, IRS4) leads to (PIK3CA, PIK3R1, PIK3R2, PIK3CB, PIK3CD, PIK3R3 (LOC100856339))
150. (PIK3CA, PIK3R1, PIK3R2, PIK3CB, PIK3CD, PIK3R3 (LOC100856339)) leads to PIP3 [neuron]
151. PIP3 [neuron] leads to (AKT1, AKT2, AKT3)
152. MTOR [neuron] inhibits ULK complex (ULK2:ULK1 {P at Ser638, P at Ser758}:ATG13:ATG101:RB1CC1 complex)
153. ULK complex (ULK2:ULK1 {P at Ser638, P at Ser758}:ATG13:ATG101:RB1CC1 complex) leads to PI3K complex (ATG14:BECN1 {P at Ser30}:BECN2:PIK3R4:NRBF2:PIK3C3 {P at Ser249} complex)
154. PI3K complex (ATG14:BECN1 {P at Ser30}:BECN2:PIK3R4:NRBF2:PIK3C3 {P at Ser249} complex) leads to PI3P [neuron]
155. PI3P [neuron] leads to (WIPI1, WIPI2)
156. Defective insulin signaling [neuron] leads to Synaptic dysfunction [neuron] (dashed line)
157. Synaptic dysfunction [neuron] leads to Impaired memory [neuron] (dashed line)
158. INS binds INSR
159. INSR leads to (IRS2, IRS1 {P at Tyr1179, P at Tyr896, P at Tyr989}, IRS4)

Also drawn, without a connecting line: Based on Table 1 from Burgos et al, PLoS ONE 2014 May.; miRNA differentially expressed in AD (measured in cerebrospinal fluid); miRNA differentially expressed in AD (measured in blood serum) (MIR199B, MIR381, MIR181B1, MIR124-2, MIR181D, MIR124-1, MIR760, MIR184, MIR136, MIR181A1 (MIR181A-1), MIR598, MIR181A2 (MIR181A-2), MIR127, MIR34B, MIR101-1, MIR95, MIR488, MIR138-2, MIR769, MIR218-1, MIR181B2, MIR138-1, MIR218-2, MIR495, MIR708, MIR874, MIR873, MIR129-1, MIR129-2, MIR139, MIR3200, MIR431, MIR9-1, MIR9-2, MIR9-3, MIR326, MIR377, MIR433, MIR323A, MIR134, MIR329-1, MIR329-2, MIR10A, MIR33B, MIR410, MIR219-2, MIR22, MIR125B1, MIR1307, MIR34C, MIR887, MIR182, MIR135A1 (MIR135A-1), MIR135A2, MIR30C2, MIR125A, MIR671, MIR21, MIR1285-2, MIR375, MIR3176, MIR124-3, MIR132); (CSNK2B, CSNK2A1, CSNK2A2); (CSNK1A1, CSNK1A1L); Cx II [mitochondria]; Cx III [mitochondria]; Cx V [mitochondria]; AXIN1 [neuron]; APC [neuron]; CSNK1A1L [neuron]; AXIN2 [neuron]; APC2 [neuron]; CSNK1A1 [neuron]

Gene products (312): IRS2, ATG14, APP, AGER, TNFRSF1A, ATF6, NAE1, SNCA, MAPT, RTN3, MIR101-1, APBB1, GAPDH, ADAM10, BACE1, PSENEN, PSEN1, NCSTN, APH1A, IDE, MME, LPL, APOE, LRP1, FAS, FADD, CASP8, HSD17B10, BID, CYCS, CALM2, BAD, CALM3, LOC102153034, CALML5, PPP3CA, PPP3CB, PPP3CC, PPP3R1, PPP3R2, ADAM17, PSEN2, APAF1, CASP9, CASP3, GRIN1, CACNA1C, GRIN2A, GRIN2B, GRIN2C, GRIN2D, CACNA1D, CACNA1F, CACNA1S, GNAQ, PLCB1, PLCB2, PLCB3, PLCB4, TNF, IL1B, MAPK1, MAPK3, CASP12, RYR3, ATP2A2, ATP2A1, ATP2A3, EIF2AK3, ERN1, ITPR1, ITPR2, ITPR3, CAPN1, CAPN2, CDK5R1, NOS1, CDK5, CASP7, MIR199B, MIR381, MIR124-2, MIR181D, MIR124-1, MIR184, MIR136, MIR181A-1, MIR181A-2, MIR127, MIR34B, MIR95, MIR488, MIR138-2, MIR769, MIR218-1, MIR181B2, MIR138-1, MIR218-2, MIR495, MIR708, MIR874, MIR873, MIR129-1, MIR129-2, MIR139, MIR431, MIR9-1, MIR9-2, MIR9-3, MIR326, MIR377, MIR433, MIR323A, MIR134, MIR10A, MIR33B, MIR410, MIR219-2, MIR22, MIR125B1, MIR1307, MIR34C, MIR182, MIR135A-1, MIR135A2, MIR30C2, MIR125A, MIR671, MIR21, MIR375, MIR124-3, MIR29A, MIR29B1, MIR29C, MIR132, RTN4, INS, INSR, IRS1, IRS4, PPID, MCU, AKT1, AKT2, AKT3, PIK3CA, PIK3R1, PIK3R2, PIK3CB, PIK3CD, LOC100856339, EIF2AK2, MAPK8, MAPK9, MAPK10, GPR83, CHUK, IKBKB, CHRNA7, CYBB, NOX1, NOX4, NFKB1, RELA, NRAS, KRAS, HRAS, RAF1, ARAF, BRAF, NOS2, IL1A, PTGS2, IL6, CSF1, DKK1, DKK2, DKK4, MTOR, ULK2, ULK1, ATG13, ATG101, RB1CC1, BECN1, BECN2, PIK3R4, NRBF2, PIK3C3, AMBRA1, ATG2A, ATG2B, WIPI1, WIPI2, GSK3B, KLC3, KIF5A, KIF5B, KIF5C, KLC1, KLC2, KLC4, TUBA1B, LOC608051, TUBA8, TUBA4A, TUBAL3, TUBA1C, TUBB3, TUBB4A, TUBB4B, TUBB, LOC478702, TUBB2A, TUBB1, TUBB6, WNT3A, WNT7A, WNT11, WNT1, WNT5B, WNT2, WNT2B, WNT6, WNT5A, WNT16, WNT4, WNT3, WNT10B, WNT7B, WNT10A, FZD3, FZD8, LRP5, FZD10, FZD7, SFRP4, FZD1, LRP6, FZD6, FZD5, FZD9, FZD2, DVL3, FRAT1, CSNK1E, DVL2, DVL1, FRAT2, CSNK2B, CSNK2A1, CSNK2A2, APC, CSNK1A1, AXIN1, AXIN2, APC2, CTNNB1, EIF2S1, ATF4, DDIT3, TRAF2, MAP3K5, MAP2K7, XBP1, PSMA2, PSMB1, PSMA5, PSMB4, PSMB2, PSMA3, PSMA7, LOC102152879, PSMB6, PSMA6, PSMB5, PSMA4, PSMB7, PSMB3, PSMA8, PSMD8, SEM1, PSMD1, PSMC6, PSMC5, PSMC4, PSMC3, PSMC2, PSMC1, PSMD7, PSMD6, ADRM1, PSMD4, PSMD3, PSMD2, PSMD14, PSMD13, PSMD12, PSMD9, PPIF, SLC25A4, SLC25A5, SLC25A6, VDAC1, VDAC2, VDAC3, SLC25A31, CALML4, CALML6, APH1B, MAP2K1, MAP2K2

Small molecules: NO (HMDB0003378), Fe²⁺ (HMDB0000692), Hydrogen peroxide (HMDB0003125), AGEs (CHEBI:84123), beta-amyloid protein 40 (CHEBI:64646), superoxide (CHEBI:18421), IP3 (HMDB0001498), PI3P (CHEBI:17283), Cu⁺ (HMDB0000657), Ca²⁺ (HMDB0000464), ONOO- (HMDB0002179), beta-amyloid protein 42 (CHEBI:64647), PIP3 (HMDB0004249)

Linked pathways: Induction of apoptosis; Apoptosis; Modulation of gene expression; Oxidative phosphorylation; Calcium signaling pathway; Protein oxidation; Wnt signaling pathway; APP processing; DNA damage; Inflammation; Lipid peroxidation
Diagram labels: Legend; Gene mutated in Alzheimer's; Nonamyloidogenic APP processing; Mitochondiral dysfunction; Amyloidogenic APP processing; Calcium overload; Decreased AB clearance; Fragmentation; Neuron; Axonal transport defects; Impairement of autophagy; Impaired neuronal insulin signaling
Notes on components:
- ATG14: SOS1; son of sevenless homolog 1 (Drosophila)
- NRAS: SOS1; son of sevenless homolog 1 (Drosophila)
- KRAS: SOS1; son of sevenless homolog 1 (Drosophila)
- HRAS: SOS1; son of sevenless homolog 1 (Drosophila)
- RAF1: SOS1; son of sevenless homolog 1 (Drosophila)
- ARAF: SOS1; son of sevenless homolog 1 (Drosophila)
- BRAF: SOS1; son of sevenless homolog 1 (Drosophila)
- DKK1: SOS1; son of sevenless homolog 1 (Drosophila)
- DKK2: SOS1; son of sevenless homolog 1 (Drosophila)
- DKK4: SOS1; son of sevenless homolog 1 (Drosophila)
- MTOR: SOS1; son of sevenless homolog 1 (Drosophila)
- ULK2: SOS1; son of sevenless homolog 1 (Drosophila)
- ULK1 {P at Ser638, P at Ser758}: SOS1; son of sevenless homolog 1 (Drosophila)
- ATG13: SOS1; son of sevenless homolog 1 (Drosophila)
- ATG101: SOS1; son of sevenless homolog 1 (Drosophila)
- RB1CC1: SOS1; son of sevenless homolog 1 (Drosophila)
- BECN1 {P at Ser30}: SOS1; son of sevenless homolog 1 (Drosophila)
- BECN2: SOS1; son of sevenless homolog 1 (Drosophila)
- PIK3R4: SOS1; son of sevenless homolog 1 (Drosophila)
- NRBF2: SOS1; son of sevenless homolog 1 (Drosophila)
- PIK3C3 {P at Ser249}: SOS1; son of sevenless homolog 1 (Drosophila)
- AMBRA1: SOS1; son of sevenless homolog 1 (Drosophila)
- ATG2A: SOS1; son of sevenless homolog 1 (Drosophila)
- ATG2B: SOS1; son of sevenless homolog 1 (Drosophila)
- WIPI1: SOS1; son of sevenless homolog 1 (Drosophila)
- WIPI2: SOS1; son of sevenless homolog 1 (Drosophila)
- PSEN1: SOS1; son of sevenless homolog 1 (Drosophila)
- GSK3B: SOS1; son of sevenless homolog 1 (Drosophila)
- KLC3: SOS1; son of sevenless homolog 1 (Drosophila)
- KIF5A: SOS1; son of sevenless homolog 1 (Drosophila)
- KIF5B: SOS1; son of sevenless homolog 1 (Drosophila)
- KIF5C: SOS1; son of sevenless homolog 1 (Drosophila)
- KLC1: SOS1; son of sevenless homolog 1 (Drosophila)
- KLC2 {P at Ser608}: SOS1; son of sevenless homolog 1 (Drosophila)
- KLC4: SOS1; son of sevenless homolog 1 (Drosophila)
- TUBA1B: SOS1; son of sevenless homolog 1 (Drosophila)
- TUBA3E: SOS1; son of sevenless homolog 1 (Drosophila)
- TUBA3D (LOC608051): SOS1; son of sevenless homolog 1 (Drosophila)
- PEX26 (TUBA8): SOS1; son of sevenless homolog 1 (Drosophila)
- TUBA4A: SOS1; son of sevenless homolog 1 (Drosophila)
- TUBA3C: SOS1; son of sevenless homolog 1 (Drosophila)
- TUBA1A: SOS1; son of sevenless homolog 1 (Drosophila)
- TUBAL3: SOS1; son of sevenless homolog 1 (Drosophila)
- TUBA1C: SOS1; son of sevenless homolog 1 (Drosophila)
- TCF25 (TUBB3): SOS1; son of sevenless homolog 1 (Drosophila)
- TUBB4A: SOS1; son of sevenless homolog 1 (Drosophila)
- TUBB4B: SOS1; son of sevenless homolog 1 (Drosophila)
- TUBB: SOS1; son of sevenless homolog 1 (Drosophila)
- TUBB8: SOS1; son of sevenless homolog 1 (Drosophila)
- TUBB2B (LOC478702): SOS1; son of sevenless homolog 1 (Drosophila)
- TUBB2A: SOS1; son of sevenless homolog 1 (Drosophila)
- TUBB1: SOS1; son of sevenless homolog 1 (Drosophila)
- TUBB6: SOS1; son of sevenless homolog 1 (Drosophila)
- GSK3B: MOUSE:KG38 MOUSE
Literature for components:
- AGER: PMID 27313835
- DKK1: PMID 31191253
References:
- Popugaeva E et al. (2018) Dysregulation of Intracellular Calcium Signaling in Alzheimer's Disease. Antioxid Redox Signal. PMID 29890840
- Avila J (2006) Tau phosphorylation and aggregation in Alzheimer's disease pathology. FEBS Lett. PMID 16529745
- Strickland MR et al. (2019) Dr. Jekyll and Mr. Hyde: ApoE explains opposing effects of neuronal LRP1. J Clin Invest. PMID 30741722
- Ivins KJ et al. (1999) Neuronal apoptosis induced by beta-amyloid is mediated by caspase-8. Neurobiol Dis. PMID 10527810
- Vallée A et al. (2016) Alzheimer Disease: Crosstalk between the Canonical Wnt/Beta-Catenin Pathway and PPARs Alpha and Gamma. Front Neurosci. PMID 27807401
- Abdelmohsen K et al. (2010) miR-375 inhibits differentiation of neurites by lowering HuD levels. Mol Cell Biol. PMID 20584986
- Parihar MS et al. (2004) Alzheimer's disease pathogenesis and therapeutic interventions. J Clin Neurosci. PMID 15177383
- Small DH et al. (2001) Alzheimer's disease and Abeta toxicity: from top to bottom. Nat Rev Neurosci. PMID 11484003
- Wu H et al. (2013) Regulation of microtubule-associated protein tau (MAPT) by miR-34c-5p determines the chemosensitivity of gastric cancer to paclitaxel. Cancer Chemother Pharmacol. PMID 23423488
- Wasser CR et al. (2017) Reelin: Neurodevelopmental Architect and Homeostatic Regulator of Excitatory Synapses. J Biol Chem. PMID 27994051
- Grimson A et al. (2007) MicroRNA targeting specificity in mammals: determinants beyond seed pairing. Mol Cell. PMID 17612493
- Zhou X et al. (2010) Downregulation of miR-21 inhibits EGFR pathway and suppresses the growth of human glioblastoma cells independent of PTEN status. Lab Invest. PMID 20048743
- Mattson MP (2004) Pathways towards and away from Alzheimer's disease. Nature. PMID 15295589
- Hölscher C (1998) Possible causes of Alzheimer's disease: amyloid fragments, free radicals, and calcium homeostasis. Neurobiol Dis. PMID 9848086
- Sushma et al. (2019) Role of GPCR signaling and calcium dysregulation in Alzheimer's disease. Mol Cell Neurosci. PMID 31655116
- Palomer E et al. (2019) Wnt Signaling Deregulation in the Aging and Alzheimer's Brain. Front Cell Neurosci. PMID 31191253
- Hauptmann S et al. (2006) Mitochondrial dysfunction in sporadic and genetic Alzheimer's disease. Exp Gerontol. PMID 16677790
- Delay C et al. (2012) MicroRNAs in Alzheimer's disease. Neurobiol Dis. PMID 22285895
- Takuma K et al. (2005) Mitochondrial dysfunction, endoplasmic reticulum stress, and apoptosis in Alzheimer's disease. J Pharmacol Sci. PMID 15750290
- Katayama T et al. (2004) Induction of neuronal death by ER stress in Alzheimer's disease. J Chem Neuroanat. PMID 15363492
- Cowburn RF et al. (2007) Presenilin-mediated signal transduction. Physiol Behav. PMID 17568632
- Shen Y et al. (2006) Distinct destructive signal pathways of neuronal death in Alzheimer's disease. Trends Mol Med. PMID 17055782
- Lane-Donovan C et al. (2017) ApoE, ApoE Receptors, and the Synapse in Alzheimer's Disease. Trends Endocrinol Metab. PMID 28057414
- Bojarski L et al. (2008) Calcium dysregulation in Alzheimer's disease. Neurochem Int. PMID 18035450
- Vargas LM et al. (2018) Amyloid-β oligomers synaptotoxicity: The emerging role of EphA4/c-Abl signaling in Alzheimer's disease. Biochim Biophys Acta Mol Basis Dis. PMID 29378302
- Lee MS et al. (2000) Neurotoxicity induces cleavage of p35 to p25 by calpain. Nature. PMID 10830966
- Dickson DW (2004) Apoptotic mechanisms in Alzheimer neurofibrillary degeneration: cause or effect? J Clin Invest. PMID 15232608
- Papagiannakopoulos T et al. (2008) MicroRNA-21 targets a network of key tumor-suppressive pathways in glioblastoma cells. Cancer Res. PMID 18829576
- Terao M et al. (2011) Induction of miR-21 by retinoic acid in estrogen receptor-positive breast carcinoma cells: biological correlates and molecular targets. J Biol Chem. PMID 21131358
- Tian S et al. (2010) MicroRNA-1285 inhibits the expression of p53 by directly targeting its 3' untranslated region. Biochem Biophys Res Commun. PMID 20417621
- Bezprozvanny I et al. (2008) Neuronal calcium mishandling and the pathogenesis of Alzheimer's disease. Trends Neurosci. PMID 18675468
- Chan XH et al. (2012) Targeting glioma stem cells by functional inhibition of a prosurvival oncomiR-138 in malignant gliomas. Cell Rep. PMID 22921398
- Gandy S (2005) The role of cerebral amyloid beta accumulation in common forms of Alzheimer disease. J Clin Invest. PMID 15864339
- Hébert SS et al. (2008) Loss of microRNA cluster miR-29a/b-1 in sporadic Alzheimer's disease correlates with increased BACE1/beta-secretase expression. Proc Natl Acad Sci U S A. PMID 18434550
- Burgos K et al. (2014) Profiles of extracellular miRNA in cerebrospinal fluid and serum from patients with Alzheimer's and Parkinson's diseases correlate with disease status and features of pathology. PLoS One. PMID 24797360
- Piras S et al. (2016) RAGE Expression and ROS Generation in Neurons: Differentiation versus Damage. Oxid Med Cell Longev. PMID 27313835
- Reese LC et al. (2008) Selective induction of calcineurin activity and signaling by oligomeric amyloid beta. Aging Cell. PMID 18782350
- Yang Z et al. (2011) MicroRNA hsa-miR-138 inhibits adipogenic differentiation of human adipose tissue-derived mesenchymal stem cells through adenovirus EID-1. Stem Cells Dev. PMID 20486779